# RNA biosynthesis > DNA-dependent RNA polymerase (Pol) complexes > Pol IV catalytic components > subunit 1

Organism: Beta vulgaris
Source: MapMan bin assignment (PLAZA 5.0)

Genes assigned to this bin (1):
- EL10Ac5g12720

Identifier: 15.1.4.1
Parent bin: RNA biosynthesis > DNA-dependent RNA polymerase (Pol) complexes > Pol IV catalytic components
